KBase model GCF_001889105.1: Sulfur metabolism
Organism: Sinorhizobium americanum
5 reactions and 10 genes.
The model file names no subsystems; reactions are grouped by the subsystem or pathway that their identifiers have in BiGG, VMH, KEGG or MetaCyc, so a group may be only a fragment of its pathway.

reaction | equation | compartment | EC | gene rule | PMID
rxn11934_c0: AMP,sulfite:acceptor oxidoreductase (adenosine-5'-phosphosulfate-forming) | APS + FADH2 → FAD + AMP + 2 H+ + Sulfite | cytosol | 1.8.99.2 | SAMCFNEI73_RS20345 and SAMCFNEI73_RS28475 and SAMCFNEI73_RS20340 and SAMCFNEI73_RS28470 | -
rxn00623_c0: hydrogen-sulfide:NADP+ oxidoreductase | 3 H2O + 3 NADP + H2S ⇌ 3 NADPH + 3 H+ + Sulfite | cytosol | 1.8.1.2, 1.8.2.2 | SAMCFNEI73_RS07650 | -
rxn05256_c0: AMP,sulfite:thioredoxin-disulfide oxidoreductase(adenosine-5'-phosphosulfate-forming) | APS + trdrd → AMP + H+ + Sulfite + trdox | cytosol | 1.8.4.10 | SAMCFNEI73_RS21505 and SAMCFNEI73_RS04790 | -
rxn05239_c0: adenosine 3',5'-bisphosphate,sulfite:oxidized-thioredoxin oxidoreductase (3'-phosphoadenosine-5'-phosphosulfate -forming) | 3-phosphoadenylylsulfate + trdrd → Adenosine 3-5-bisphosphate + H+ + Sulfite + trdox | cytosol | 1.8.4.8 | SAMCFNEI73_RS21505 and SAMCFNEI73_RS04790 | -
rxn08468_c0: FMNH2-dependent monooxygenase (methanesulfonate) | O2 + FMNH2 + methanesulfonate → H2O + FMN + Formaldehyde + H+ + Sulfite | cytosol | 1.14.14.34 | SAMCFNEI73_RS20405 and SAMCFNEI73_RS13905 and SAMCFNEI73_RS28580 | -